ATP-dependent chromatin remodeling - Encephalitozoon cuniculi
KEGG pathway ecu03082
Organism: Encephalitozoon cuniculi (Eukaryotes > Fungi > Fungi incertae sedis > Microsporidia)
Genes are placed on KEGG's reference pathway by orthology. The organism may not use every step.
Class: Genetic Information Processing > Chromosome

## Genes
* ECU07_0750: uncharacterized protein [K10752]
* ECU03_1370: histone deacetylase [K06067; EC 3.5.1.98]
* ECU05_0350: uncharacterized protein [K11649]
* ECU04_1200: uncharacterized protein [K11650]
* ECU09_1890: uncharacterized protein [K11665; EC 5.6.2.-]
* ECU04_1390: uncharacterized protein [K11667]
* ECU09_1390: RuvB family ATP-dependent DNA helicase pontin [K04499; EC 5.6.2.4]
* ECU11_1270: RuvB family ATP-dependent DNA helicase reptin [K11338; EC 5.6.2.3]
* ECU05_0400: uncharacterized protein [K11672]
* ECU03_1600: uncharacterized protein [K11341]
* ECU02_0720: uncharacterized protein [K11251]
* ECU05_0540: uncharacterized protein [K08874]
* ECU10_0660: NuA4 histone acetyltransferase complex catalytic subunit ESA1 [K11304; EC 2.3.1.48]
